A KEGG organism pathway
Organism: Stygiolobus caldivivus (Prokaryotes > Archaea > Thermoproteota > Stygiolobus)
The steps and any description are KEGG's general ones. This genome's genes are matched to them by orthology.

Reactions:
  Ammonia => L-Glutamine. ATP + L-Glutamate + Ammonia <=> ADP + Orthophosphate + L-Glutamine (R00253, EC 6.3.1.2). Catalysed by glutamine synthetase: KN1_08050, KN1_20800, KN1_28150.
  L-Glutamate <=> Ammonia. L-Glutamate + NAD+ + H2O <=> 2-Oxoglutarate + Ammonia + NADH + H+ (R00243, EC 1.4.1.3). Catalysed by glutamate dehydrogenase (NAD(P)+): KN1_07930.
  L-Glutamate <=> Ammonia. L-Glutamate + NADP+ + H2O <=> 2-Oxoglutarate + Ammonia + NADPH + H+ (R00248, EC 1.4.1.3). Catalysed by glutamate dehydrogenase (NAD(P)+): KN1_07930.
  HCO3- + Cyanate => Carbamate. Cyanate + H+ + HCO3- <=> CO2 + Carbamate (R03546, EC 4.2.1.104). Catalysed by cyanate lyase: KN1_28850.

Name of this pathway: Nitrogen metabolism - Stygiolobus caldivivus
KEGG pathway csty00910
Class: Metabolism > Energy metabolism
